# Pinene, camphor and geraniol degradation - Pseudomonas alloputida
KEGG pathway pald00907
Organism: Pseudomonas alloputida (Prokaryotes > Bacteria > other Gammaproteobacteria > Pseudomonas)
The steps and any description are KEGG's general ones. This genome's genes are matched to them by orthology.
Class: Metabolism > Metabolism of terpenoids and polyketides

Reactions:
  3-Hydroxy-3-(4-methylpent-3-en-1-yl)glutaryl-CoA => 7-Methyl-3-oxo-6-octenoyl-CoA. 3-Hydroxy-3-(4-methylpent-3-en-1-yl)glutaryl-CoA <=> 7-Methyl-3-oxo-6-octenoyl-CoA + Acetate (R08090, EC 4.1.3.4). Catalysed by hydroxymethylglutaryl-CoA lyase: LU682_012315, LU682_013045.
  7-Methyl-3-oxo-6-octenoyl-CoA => 5-Methylhex-4-enoyl-CoA. 7-Methyl-3-oxo-6-octenoyl-CoA + CoA <=> 5-Methylhex-4-enoyl-CoA + Acetyl-CoA (R08091, EC 2.3.1.16). Catalysed by acetyl-CoA acyltransferase: fadA (LU682_020265), LU682_020745.
  (2E)-5-Methylhexa-2,4-dienoyl-CoA => 3-Hydroxy-5-methylhex-4-enoyl-CoA. (2E)-5-Methylhexa-2,4-dienoyl-CoA + H2O <=> 3-Hydroxy-5-methylhex-4-enoyl-CoA (R08093, EC 4.2.1.17). Catalysed by enoyl-CoA hydratase: paaF (LU682_014065), LU682_019855; 3-hydroxyacyl-CoA dehydrogenase / enoyl-CoA hydratase / 3-hydroxybutyryl-CoA epimerase / enoyl-CoA isomerase: fadB (LU682_020270).
  3-Hydroxy-5-methylhex-4-enoyl-CoA => 5-Methyl-3-oxo-4-hexenoyl-CoA. 3-Hydroxy-5-methylhex-4-enoyl-CoA + NAD+ <=> 5-Methyl-3-oxo-4-hexenoyl-CoA + NADH + H+ (R08094, EC 1.1.1.35). Catalysed by 3-hydroxyacyl-CoA dehydrogenase / enoyl-CoA hydratase / 3-hydroxybutyryl-CoA epimerase / enoyl-CoA isomerase: fadB.
  5-Methyl-3-oxo-4-hexenoyl-CoA => 3-Methylcrotonyl-CoA. 5-Methyl-3-oxo-4-hexenoyl-CoA + CoA <=> 3-Methylcrotonyl-CoA + Acetyl-CoA (R08095, EC 2.3.1.16). Catalysed by acetyl-CoA acyltransferase: fadA, LU682_020745.
  cis-2-Methyl-5-isopropylhexa-2,5-dienoyl-CoA => 3-Hydroxy-2,6-dimethyl-5-methylene-heptanoyl-CoA. cis-2-Methyl-5-isopropylhexa-2,5-dienoyl-CoA + H2O <=> 3-Hydroxy-2,6-dimethyl-5-methylene-heptanoyl-CoA (R06411, EC 4.2.1.17). Catalysed by enoyl-CoA hydratase: paaF, LU682_019855; 3-hydroxyacyl-CoA dehydrogenase / enoyl-CoA hydratase / 3-hydroxybutyryl-CoA epimerase / enoyl-CoA isomerase: fadB.
  trans-2-Methyl-5-isopropylhexa-2,5-dienoyl-CoA => 3-Hydroxy-2,6-dimethyl-5-methylene-heptanoyl-CoA. trans-2-Methyl-5-isopropylhexa-2,5-dienoyl-CoA + H2O <=> 3-Hydroxy-2,6-dimethyl-5-methylene-heptanoyl-CoA (R06412, EC 4.2.1.17). Catalysed by enoyl-CoA hydratase: paaF, LU682_019855; 3-hydroxyacyl-CoA dehydrogenase / enoyl-CoA hydratase / 3-hydroxybutyryl-CoA epimerase / enoyl-CoA isomerase: fadB.

Compounds on the reference map, across all species:
Acetyl-CoA; 2-Methylpropanoyl-CoA; (+)-Camphor; (-)-Camphor; 3-(4-Methylpent-3-en-1-yl)pent-2-enedioyl-CoA; Geranial; Geraniol; Geranoyl-CoA; alpha-Pinene-oxide; 5-Oxo-1,2-campholide; (+)-Bornane-2,5-dione; 3-Methylcrotonyl-CoA; (+)-exo-5-Hydroxycamphor; (Z)-2-Methyl-5-isopropylhexa-2,5-dienal; 3-Hydroxy-3-(4-methylpent-3-en-1-yl)glutaryl-CoA; [(1R)-2,2,3-Trimethyl-5-oxocyclopent-3-enyl]acetyl-CoA; cis-Citral; (R)-(+)-Citronellal; beta-Citronellol; Nerol; alpha-Pinene; Pinocarvone; (S)-(-)-Citronellal; (-)-Citronellol; Myrtenol; Myrtenal; Myrtenic acid; Pinocarveol; trans-2-Methyl-5-isopropylhexa-2,5-dienal; trans-2-Methyl-5-isopropylhexa-2,5-dienoic acid; cis-2-Methyl-5-isopropylhexa-2,5-dienoic acid; trans-2-Methyl-5-isopropylhexa-2,5-dienoyl-CoA; cis-2-Methyl-5-isopropylhexa-2,5-dienoyl-CoA; 3-Hydroxy-2,6-dimethyl-5-methylene-heptanoyl-CoA; 2,6-Dimethyl-5-methylene-3-oxo-heptanoyl-CoA; 3-Isopropylbut-3-enoyl-CoA; 3-Isopropyl-3-butenoic acid; Geranic acid; Citronellate; Citronellyl-CoA; trans-Geranyl-CoA; 7-Methyl-3-oxo-6-octenoyl-CoA; (2E)-5-Methylhexa-2,4-dienoyl-CoA; 3-Hydroxy-5-methylhex-4-enoyl-CoA; 5-Methylhex-4-enoyl-CoA; 5-Methyl-3-oxo-4-hexenoyl-CoA; [(1R)-2,2,3-Trimethyl-5-oxocyclopent-3-enyl]acetate; Bornane-2,6-dione; [(2R)-3,3,4-Trimethyl-6-oxo-3,6-dihydro-1H-pyran-2-yl]acetyl-CoA; (+)-6-exo-Hydroxycamphor; (+)-6-endo-Hydroxycamphor; [(1S)-4-Hydroxy-2,2,3-trimethylcyclopent-3-enyl]acetate; (-)-Bornane-2,5-dione; (-)-5-Oxo-1,2-campholide; (-)-3-exo-Hydroxycamphor

Related pathways:
  Valine, leucine and isoleucine degradation
